Cytoskeleton in muscle cells - Linepithema humile (Argentine ant)
KEGG pathway lhu04820
Organism: Linepithema humile (Argentine ant) (Eukaryotes > Animals > Insects > Hymenoptera)
The steps and any description are KEGG's general ones. This genome's genes are matched to them by orthology.
Class: Cellular Processes > Cell motility

## Genes
* 105668653: collagen alpha-1(XI) chain-like [K19721]
* 105670002: collagen alpha-3(IX) chain-like isoform X1 [K08131]
* Tsp (105675000): cartilage oligomeric matrix protein [K04659]
* 105673564: fibrillin-2 isoform X1 [K06825]
* 105673760: fibrillin-2-like [K23342]
* Col4a1 (105674347): collagen alpha-1(IV) chain [K06237]
* vkg (105674348): collagen alpha-5(IV) chain [K06237]
* 105679106: fibrillin-2 isoform X1 [K17307]
* Ndg (105668374): nidogen isoform X1 [K06826]
* Sdc (105679794): syndecan isoform X1 [K16336]
* 105676680: agrin-like isoform X1 [K06254]
* if (105670985): integrin alpha-PS2 isoform X1 [K06484]
* mew (105670627): integrin alpha-PS1 isoform X1 [K06583]
* 105677409: integrin alpha-9-like [K06585]
* mys (105672375): integrin beta-PS isoform X1 [K05719]
* 105674122: integrin beta-PS-like [K05719]
* rhea (105671917): talin-1 isoform X2 [K06271]
* Vinc (105679742): vinculin isoform X2 [K05700]
* Arp1 (105667510): actin-5C [K05692]
* 105672770: actin, clone 403 [K05692]
* 105677667: actin, muscle [K05692]
* 105677668: actin-5, muscle-specific [K05692]
* 105677670: actin-5, muscle-specific [K05692]
* 105670747: uncharacterized protein isoform X1 [K06265]
* Scgalpha (105672439): alpha-sarcoglycan isoform X2 [K27061]
* Scgbeta (105671119): beta-sarcoglycan isoform X1 [K12566]
* Scgdelta (105674460): zeta-sarcoglycan isoform X1 [K12563]
* 105677826: uncharacterized protein isoform X1 [K22194]
* Syn1 (105674884): beta-1-syntrophin isoform X2 [K24064]
* 105668079: sodium/potassium-transporting ATPase subunit alpha-like [K01539; EC 7.2.2.13]
* Atpalpha (105675982): sodium/potassium-transporting ATPase subunit alpha isoform X2 [K01539; EC 7.2.2.13]
* 105671440: sodium/potassium-transporting ATPase subunit beta-2 [K01540]
* 105671488: sodium/potassium-transporting ATPase subunit beta-2 [K01540]
* 105671496: sodium/potassium-transporting ATPase subunit beta-2 [K01540]
* 105679845: sodium/potassium-transporting ATPase subunit beta-1-like [K01540]
* alpha-Spec (105670534): spectrin alpha chain [K06114]
* kst (105670477): spectrin beta chain, non-erythrocytic 5 isoform X1 [K06115]
* beta-Spec (105673032): spectrin beta chain isoform X1 [K06115]
* Mlp84B (105678133): muscle LIM protein Mlp84B isoform X1 [K09377]
* Mhc (105673098): myosin heavy chain, muscle isoform X1 [K17751]
* zip (105676387): myosin heavy chain, non-muscle isoform X2 [K10352]
* TpnT (105670289): troponin T, skeletal muscle isoform X3 [K12046]
* Tm2 (105667523): tropomyosin-1 [K10373]
* Tm1 (105675101): uncharacterized protein Tm1 isoform X1 [K10373]
* 105678248: tropomyosin-2 [K10374]
* MnM (105670420): muscle M-line assembly protein unc-89 [K12567; EC 2.7.11.1]
* Zasp66 (105668327): PDZ and LIM domain protein 3 isoform X1 [K23353]
* cpa (105679476): F-actin-capping protein subunit alpha [K10364]
* cpb (105673105): F-actin-capping protein subunit beta isoform X2 [K10365]
* 105668197: PDZ and LIM domain protein Zasp [K19867]
* tmod (105674290): tropomodulin isoform X2 [K10370]
* Frl (105675075): formin-like protein isoform X1 [K23957]
* form3 (105677149): uncharacterized protein form3 [K23958]
* DAAM (105674661): disheveled-associated activator of morphogenesis 1 isoform X2 [K04512]
* dia (105673157): protein diaphanous isoform X1 [K05741]
* 105671955: uncharacterized protein [K02184]
* Eno (105672653): enolase [K01689; EC 4.2.1.11]
* 105679546: enolase-like [K01689; EC 4.2.1.11]
* 105672144: uncharacterized protein isoform X1 [K09255]
* 105672208: ankyrin-2-like isoform X1 [K09255]
* AMPdeam (105677384): AMP deaminase 2 isoform X1 [K01490; EC 3.5.4.6]
* Msp300 (105675233): muscle-specific protein 300 kDa isoform X4 [K19326]
* Tmem43 (105673732): transmembrane protein 43 homolog isoform X2 [K27488]
* LBR (105667694): delta(14)-sterol reductase TM7SF2 [K19532; EC 1.3.1.70]
* 105676099: lamin Dm0 isoform X1 [K07611]
